Glycerol degradation via glycerol kinase pathway in Aphelocoma coerulescens

Class: Polyol metabolism. Proteins placed by automatic annotation (unreviewed entries).

Other members. Genes: Gk_0 (APHCOE_R12527, A0A7K7BQB6), Gk_1 (APHCOE_R02685, A0A7K7C765)
